Nitrate reduction (assimilation) in Paenibacillus dendrobii

Class: Nitrogen metabolism. Proteins placed by automatic annotation (unreviewed entries).

Other members. Genes: GRF59_15780 (A0A7X3IJH2)
